Base excision repair - Candidatus Fokinia solitaria
KEGG pathway fso03410
Organism: Candidatus Fokinia solitaria (Prokaryotes > Bacteria > Alphaproteobacteria > Fokinia)
Projected from a reference pathway through KEGG orthologs, so not all of it need apply to this organism.
Class: Genetic Information Processing > Replication and repair

Base excision repair (BER) is the predominant DNA damage repair pathway for the processing of small base lesions, derived from oxidation and alkylation damages. BER is normally defined as DNA repair initiated by lesion-specific DNA glycosylases and completed by either of the two sub-pathways: short-patch BER where only one nucleotide is replaced and long-patch BER where 2-13 nucleotides are replaced. Each sub-pathway of BER relies on the formation of protein complexes that assemble at the site of the DNA lesion and facilitate repair in a coordinated fashion. This process of complex formation appears to provide an increase in specificity and efficiency to the BER pathway, thereby facilitating the maintenance of genome integrity by preventing the accumulation of highly toxic repair intermediates.

## Genes
Fsol_00409: Endonuclease III [K10773; EC 3.2.2.-, 4.2.99.18]
Fsol_00297: Uracil DNA glycosylase superfamily protein [K21929; EC 3.2.2.27]
Fsol_00008: Exodeoxyribonuclease III [K01142; EC 3.1.11.2]
Fsol_00627: Single-stranded-DNA-specific exonuclease RecJ [K07462; EC 3.1.-.-]
Fsol_00115: DNA ligase [K01972; EC 6.5.1.2]
